Organism: Dictyostelium discoideum

Inferred computationally, by protein orthology, from the curated human pathway; names of forms and residue numbers follow that pathway's proteins.

Steps, following the curated links (steps without a link are placed after those that make their inputs):

Reaction 1: FKBP1A binds sirolimus
Reaction: Homologues of FKBP1A + AY-22989 => FKBP1A:sirolimus
Compartment: cytosol
Where:
  Homologues of FKBP1A = any of FKBP1A (DDB_G0295681), fkbp1
  AY-22989 = sirolimus [Guide to Pharmacology:6031]
  FKBP1A:sirolimus = complex of Homologues of FKBP1A, AY-22989
PMID: 12742462, 1715244, 9721431

Reaction 2: mTORC1 phosphorylation of RPS6KB1 (S6K)
Reaction: ATP + S6K1 => p-T389/412-S6K1 + ADP
Compartment: cytosol
Catalysed by: Active mTORC1 complex [lysosomal membrane], protein serine/threonine kinase activity (active unit: tor) (EC 2.7.11.-)
Inhibited by: FKBP1A:sirolimus | mTORC1 with p-S722,S792-RPTOR:Ragulator:Rag:GNP:RHEB:GTP [lysosomal membrane]
Where:
  S6K1 = any of RPS6KB1-1 (DDB_G0277449), RPS6KB1-2 (DDB_G0277449)
  p-T389/412-S6K1 = any of p-T389-RPS6KB1-2 (DDB_G0277449), p-T412-RPS6KB1-1 (DDB_G0277449)
  p-T389-RPS6KB1-2 (DDB_G0277449): with O-phospho-L-threonine at 389
  p-T412-RPS6KB1-1 (DDB_G0277449): with O-phospho-L-threonine at 412
  Active mTORC1 complex = complex of RHEB:GTP, mTORC1:Ragulator:RagA,B:GTP:RagC,D:GDP:SLC38A9
  RHEB:GTP = complex of RHEB, GTP
  mTORC1:Ragulator:RagA,B:GTP:RagC,D:GDP:SLC38A9 = complex of mTORC1, Ragulator:RagA,B:GTP:RagC,D:GDP:SLC38A9
  mTORC1 = complex of raptor, tor, lst8
  Ragulator:RagA,B:GTP:RagC,D:GDP:SLC38A9 = complex of Ghost homologue of SLC38A9, Ragulator:RagA,B:GTP:RagC,D:GDP
  Ragulator:RagA,B:GTP:RagC,D:GDP = complex of RagA,B:GTP:RagC,D:GDP, Ragulator
  RagA,B:GTP:RagC,D:GDP = complex of RRAGA, RRAGB:GTP, RRAGC,RRAGD:GDP
  RRAGA, RRAGB:GTP = any of RRAGA:GTP, RRAGB:GTP
  RRAGA:GTP = complex of GTP, RRAGA
  RRAGB:GTP = complex of RRAGB (ragA), GTP
  RRAGC,RRAGD:GDP = any of RRAGC:GDP, RRAGD:GDP
  RRAGC:GDP = complex of ragC(2-399), GDP
  RRAGD:GDP = complex of ragC(1-400), GDP
  Ragulator = complex of LAMTOR4 (DDB_G0291948), LAMTOR5 (DDB_G0283567), LAMTOR3 (DDB_G0274833), mapbpip, LAMTOR1 (DDB_G0292160)
  mTORC1 with p-S722,S792-RPTOR:Ragulator:Rag:GNP:RHEB:GTP = complex of RHEB:GTP, mTORC1 with p-RPTOR:Ragulator:Rag:GNP
  mTORC1 with p-RPTOR:Ragulator:Rag:GNP = complex of mTORC1 with p-S722,S792-RPTOR, Ragulator:RagA,B:GTP:RagC,D:GDP:SLC38A9
  mTORC1 with p-S722,S792-RPTOR = complex of phospho-raptor, tor, lst8
  phospho-raptor: with O-phospho-L-serine at 722, O-phospho-L-serine at 792
PMID: 15809305, 21602892
Follows, from another pathway: Formation of active mTORC1 complex
Followed by: step 5, step 3, step 4

Reaction 3: Phosphorylation of Ribosomal protein S6 by activated S6K1
Reaction: RPS6 + 5 ATP => phospho-rps6 + 5 ADP
Compartment: cytosol
Catalysed by: p-T389/412-S6K1, protein serine/threonine kinase activity (EC 2.7.11.-)
Where:
  phospho-rps6: with O-phospho-L-serine at 235, O-phospho-L-serine at 236, O-phospho-L-serine at 240, O-phospho-L-serine at 244, O-phospho-L-serine at 247
PMID: 15809305

Reaction 4: Phosphorylation and inactivation of eEF2K by activated S6K1
Reaction: mhkD + ATP => phospho-mhkD + ADP
Compartment: cytosol
Catalysed by: p-T389/412-S6K1, protein serine/threonine kinase activity (EC 2.7.11.-)
Where:
  phospho-mhkD: with O-phospho-L-serine at 366
PMID: 15809305

Reaction 5: Phosphorylation and activation of eIF4G by activated S6K1
Reaction: eif4g(1-1599) + 3 ATP => phospho-eif4g + 3 ADP
Compartment: cytosol
Catalysed by: p-T389/412-S6K1, protein serine/threonine kinase activity (EC 2.7.11.-)
Where:
  phospho-eif4g: with O-phospho-L-serine at 1147, O-phospho-L-serine at 1185, O-phospho-L-serine at 1231
PMID: 10654941, 15314020

Reaction 6: Phosphorylation of 4E-BP1 by activated mTORC1
Reaction: eIF4E:4E-BP + 2 ATP => eIF4E:4E-BP1-P + 2 ADP
Compartment: cytosol
Catalysed by: Active mTORC1 complex [lysosomal membrane], protein serine/threonine kinase activity (active unit: tor) (EC 2.7.11.-)
Inhibited by: FKBP1A:sirolimus | mTORC1:RHEB:GTP:AKT1S1 [lysosomal membrane]
Where:
  eIF4E:4E-BP = complex of febA, EIF4E
  eIF4E:4E-BP1-P = complex of phospho-febA, EIF4E
  phospho-febA: with O-phospho-L-threonine at 37, O-phospho-L-threonine at 46
  mTORC1:RHEB:GTP:AKT1S1 = complex of Active mTORC1 complex, Ghost homologue of AKT1S1
PMID: 12150926, 11297505, 15809305, 10872469, 15755954
Follows, from another pathway: Formation of active mTORC1 complex
Followed by: step 7

Reaction 7: Dissociation of phosphorylated 4EBP1 from eIF4E
Reaction: eIF4E:4E-BP1-P => phospho-febA + EIF4E
Compartment: cytosol
PMID: 15809305

Genes (19): DDB_G0274833, DDB_G0277449, DDB_G0283567, DDB_G0291948, DDB_G0292160, DDB_G0295681, eif4e, eif4g, febA, fkbp1, lst8, mapbpip, mhkD, ragA, ragC, raptor, rheb, rps6, tor

These steps make up the pathway: mTORC1-mediated signalling
Reactome R-DDI-166208

Parent pathway: MTOR signalling

PMID: 17613433, 25184042, 22500797, 23641065, 18439900, 14651849, 24529380, 22980980, 18411301, 20381137, 24337580, 12766776, 18497260, 17712357, 22795129, 24529379